# Cell cycle organisation > mitosis and meiosis > sister chromatid separation > spindle assembly checkpoint machinery > mitotic checkpoint kinase (MPS1)

Organism: Miscanthus sinensis
Source: MapMan bin assignment (PLAZA 5.0)

Genes assigned to this bin (3):
- Misin01G113000
- Misin02G100400
- Misin18G144900

Identifier: 13.3.4.5.6
Parent bin: Cell cycle organisation > mitosis and meiosis > sister chromatid separation > spindle assembly checkpoint machinery
